Biotin biosynthesis in Lawsonella clevelandensis

Class: Cofactor biosynthesis. Proteins placed by automatic annotation (unreviewed entries).

Sub-pathway: 7,8-diaminononanoate from 8-amino-7-oxononanoate (SAM route)
Step 1 of 1: adenosylmethionine--8-amino-7-oxononanoate transaminase (EC 2.6.1.62). Genes: bioA (LC603019_01588, A0A0M4LZK4)
  (8S)-8-amino-7-oxononanoate + S-adenosyl-L-methionine = S-adenosyl-4-methylsulfanyl-2-oxobutanoate + (7R,8S)-7,8-diammoniononanoate [RHEA:16861]

Sub-pathway: biotin from 7,8-diaminononanoate
Step 1 of 2: dethiobiotin synthase (EC 6.3.3.3). Genes: bioD (LC603019_01589, A0A0M4MM54)
  (7R,8S)-7,8-diammoniononanoate + CO2 + ATP = (4R,5S)-dethiobiotin + ADP + phosphate + 3 H(+) [RHEA:15805]
Step 2 of 2: biotin synthase (EC 2.8.1.6). Genes: bioB (LC603019_01591, A0A5E3ZZ97)
  (4R,5S)-dethiobiotin + (sulfur carrier)-SH + 2 reduced [2Fe-2S]-[ferredoxin] + 2 S-adenosyl-L-methionine = (sulfur carrier)-H + biotin + 2 5'-deoxyadenosine + 2 L-methionine + 2 oxidized [2Fe-2S]-[ferredoxin] [RHEA:22060]
